One subsystem of ecModel_batch (Yeast-Species-GEMs, ec_Schizosaccharomyces_pombe_GEM), a genome-scale metabolic model of Schizosaccharomyces pombe: 69 reactions and 12 genes.

reaction | equation | compartment | EC | gene rule | PMID
aldehyde dehydrogenase (acetylaldehyde, NAD) | acetaldehyde + H2O + NAD -> acetate + 2 H+ + NADH | mitochondrion | 1.2.1.5 | ALD4 [YOR374W] | -
aldehyde dehydrogenase (indole-3-acetaldehyde, NAD) | H2O + indol-3-ylacetaldehyde + NAD -> 2 H+ + indole-3-acetate + NADH | mitochondrion | 1.2.1.5 | ALD4 [YOR374W] | -
aldehyde dehydrogenase (indole-3-acetaldehyde, NADP) | H2O + indol-3-ylacetaldehyde + NADP(+) -> 2 H+ + indole-3-acetate + NADPH | cytoplasm | 1.2.1.4 | ALD6 [YPL061W] | -
Aminobutyraldehyde dehydrogenase | 4-aminobutanal + H2O + NAD -> gamma-aminobutyrate + 2 H+ + NADH | mitochondrion | 1.2.1.5 | ALD4 [YOR374W] | -
mitochondrial alcohol dehydrogenase (arm) | acetaldehyde + H+ + NADH -> pmet_r_0165 | mitochondrion | - | ADH4 [ADH4_SCHPO] or ADH3 [ADH_SCHPO] | -
mitochondrial alcohol dehydrogenase (No1) | pmet_r_0165 [mitochondrion] + 9.8155e-07 prot_Q09669 [cytoplasm] -> ethanol [mitochondrion] + NAD [mitochondrion] | several | - | ADH4 [ADH4_SCHPO] | -
mitochondrial alcohol dehydrogenase (No2) | pmet_r_0165 [mitochondrion] + 9.8155e-07 prot_P00332 [cytoplasm] -> ethanol [mitochondrion] + NAD [mitochondrion] | several | - | ADH3 [ADH_SCHPO] | -
aldehyde dehydrogenase (2-methylbutanol, NAD) (No1) | 2-methylbutanal + H+ + NADH + 8.9606e-07 prot_O74540 -> 2-methylbutanol + NAD | cytoplasm | - | SFA1 [FADH2_SCHPO] | -
aldehyde dehydrogenase (2-methylbutanol, NAD) (arm) | 2-methylbutanal + H+ + NADH -> pmet_r_0167 | mitochondrion | - | ADH4 [ADH4_SCHPO] or ADH3 [ADH_SCHPO] | -
aldehyde dehydrogenase (2-methylbutanol, NAD) (No1) | 1.6876e-07 prot_Q09669 [cytoplasm] + pmet_r_0167 [mitochondrion] -> 2-methylbutanol [mitochondrion] + NAD [mitochondrion] | several | - | ADH4 [ADH4_SCHPO] | -
aldehyde dehydrogenase (2-methylbutanol, NAD) (No2) | 1.6876e-07 prot_P00332 [cytoplasm] + pmet_r_0167 [mitochondrion] -> 2-methylbutanol [mitochondrion] + NAD [mitochondrion] | several | - | ADH3 [ADH_SCHPO] | -
aldehyde dehydrogenase (2-phenylethanol, NAD) (No1) | H+ + NADH + phenylacetaldehyde + 8.9606e-07 prot_O74540 -> 2-phenylethanol + NAD | cytoplasm | - | SFA1 [FADH2_SCHPO] | -
aldehyde dehydrogenase (2-phenylethanol, NAD) (arm) | H+ + NADH + phenylacetaldehyde -> pmet_r_0170 | mitochondrion | - | ADH4 [ADH4_SCHPO] or ADH3 [ADH_SCHPO] | -
aldehyde dehydrogenase (2-phenylethanol, NAD) (No1) | 1.6876e-07 prot_Q09669 [cytoplasm] + pmet_r_0170 [mitochondrion] -> 2-phenylethanol [mitochondrion] + NAD [mitochondrion] | several | - | ADH4 [ADH4_SCHPO] | -
aldehyde dehydrogenase (2-phenylethanol, NAD) (No2) | 1.6876e-07 prot_P00332 [cytoplasm] + pmet_r_0170 [mitochondrion] -> 2-phenylethanol [mitochondrion] + NAD [mitochondrion] | several | - | ADH3 [ADH_SCHPO] | -
aldehyde dehydrogenase (acetylaldehyde, NADP) (No1) | acetaldehyde [mitochondrion] + H2O [mitochondrion] + NADP(+) [mitochondrion] + 7.7375e-06 prot_O14293 [cytoplasm] -> acetate [mitochondrion] + 2 H+ [mitochondrion] + NADPH [mitochondrion] | several | - | ALD5 [YF19_SCHPO] | -
aldehyde dehydrogenase (indole-3-acetaldehyde, NADP) (No1) | H2O [mitochondrion] + indol-3-ylacetaldehyde [mitochondrion] + NADP(+) [mitochondrion] + 2.2731e-06 prot_O14293 [cytoplasm] -> 2 H+ [mitochondrion] + indole-3-acetate [mitochondrion] + NADPH [mitochondrion] | several | - | ALD5 [YF19_SCHPO] | -
aldehyde dehydrogenase (isoamyl alcohol, NAD) (No1) | 3-methylbutanal + H+ + NADH + 2.8993e-08 prot_O74540 -> isoamylol + NAD | cytoplasm | - | SFA1 [FADH2_SCHPO] | -
aldehyde dehydrogenase (isoamyl alcohol, NAD) (arm) | 3-methylbutanal + H+ + NADH -> pmet_r_0180 | mitochondrion | - | ADH4 [ADH4_SCHPO] or ADH3 [ADH_SCHPO] | -
aldehyde dehydrogenase (isoamyl alcohol, NAD) (No1) | 1.6876e-07 prot_Q09669 [cytoplasm] + pmet_r_0180 [mitochondrion] -> isoamylol [mitochondrion] + NAD [mitochondrion] | several | - | ADH4 [ADH4_SCHPO] | -
aldehyde dehydrogenase (isoamyl alcohol, NAD) (No2) | 1.6876e-07 prot_P00332 [cytoplasm] + pmet_r_0180 [mitochondrion] -> isoamylol [mitochondrion] + NAD [mitochondrion] | several | - | ADH3 [ADH_SCHPO] | -
aldehyde dehydrogenase (isobutyl alcohol, NAD) (No1) | H+ + isobutyraldehyde + NADH + 8.9606e-07 prot_O74540 -> isobutanol + NAD | cytoplasm | - | SFA1 [FADH2_SCHPO] | -
aldehyde dehydrogenase (isobutyl alcohol, NAD) (arm) | H+ + isobutyraldehyde + NADH -> pmet_r_0183 | mitochondrion | - | ADH4 [ADH4_SCHPO] or ADH3 [ADH_SCHPO] | -
aldehyde dehydrogenase (isobutyl alcohol, NAD) (No1) | 1.6876e-07 prot_Q09669 [cytoplasm] + pmet_r_0183 [mitochondrion] -> isobutanol [mitochondrion] + NAD [mitochondrion] | several | - | ADH4 [ADH4_SCHPO] | -
aldehyde dehydrogenase (isobutyl alcohol, NAD) (No2) | 1.6876e-07 prot_P00332 [cytoplasm] + pmet_r_0183 [mitochondrion] -> isobutanol [mitochondrion] + NAD [mitochondrion] | several | - | ADH3 [ADH_SCHPO] | -
aldehyde dehydrogenase (tryptophol, NAD) (No1) | H+ + indol-3-ylacetaldehyde + NADH + 8.9606e-07 prot_O74540 -> NAD + tryptophol | cytoplasm | - | SFA1 [FADH2_SCHPO] | -
aldehyde dehydrogenase (tryptophol, NAD) (arm) | H+ + indol-3-ylacetaldehyde + NADH -> pmet_r_0187 | mitochondrion | - | ADH4 [ADH4_SCHPO] or ADH3 [ADH_SCHPO] | -
aldehyde dehydrogenase (tryptophol, NAD) (No1) | 1.6876e-07 prot_Q09669 [cytoplasm] + pmet_r_0187 [mitochondrion] -> NAD [mitochondrion] + tryptophol [mitochondrion] | several | - | ADH4 [ADH4_SCHPO] | -
aldehyde dehydrogenase (tryptophol, NAD) (No2) | 1.6876e-07 prot_P00332 [cytoplasm] + pmet_r_0187 [mitochondrion] -> NAD [mitochondrion] + tryptophol [mitochondrion] | several | - | ADH3 [ADH_SCHPO] | -
formaldehyde dehydrogenase (No1) | formaldehyde + glutathione + NAD + 3.1458e-06 prot_O74540 -> H+ + NADH + S-formylglutathione | cytoplasm | - | SFA1 [FADH2_SCHPO] | -
alcohol dehydrogenase (ethanol to acetaldehyde) | ethanol + NAD -> acetaldehyde + H+ + NADH | cytoplasm | 1.1.1.1 | ADH2 [YMR303C] | -
aldehyde dehydrogenase (acetaldehyde, NADP) | acetaldehyde + H2O + NADP(+) -> acetate + 2 H+ + NADPH | cytoplasm | 1.2.1.4 | ALD6 [YPL061W] | -
alcohol dehydrogenase, (acetaldehyde to ethanol) | acetaldehyde + H+ + NADH -> ethanol + NAD | cytoplasm | 1.1.1.1 | ADH5 [YBR145W] or ADH1 [YOL086C] | -
fatty-acid--CoA ligase (arachidate), cell envelope | ATP + CoA + arachidate -> AMP + diphosphate + icosanoyl-CoA | cell envelope | 6.2.1.3 | FAA3 [YIL009W] | -
fatty-acid--CoA ligase (arachidate), cell envelope (reversible) | AMP + diphosphate + icosanoyl-CoA -> ATP + CoA + arachidate | cell envelope | 6.2.1.3 | FAA3 [YIL009W] | -
fatty-acid--CoA ligase (behenate), cell envelope | ATP + CoA + behenate -> AMP + diphosphate + docosanoyl-CoA | cell envelope | 6.2.1.3 | FAA3 [YIL009W] | -
fatty-acid--CoA ligase (behenate), cell envelope (reversible) | AMP + diphosphate + docosanoyl-CoA -> ATP + CoA + behenate | cell envelope | 6.2.1.3 | FAA3 [YIL009W] | -
fatty-acid--CoA ligase (lignoceric acid), cell envelope | ATP + CoA + lignoceric acid -> AMP + diphosphate + tetracosanoyl-CoA | cell envelope | 6.2.1.3 | FAA3 [YIL009W] | -
fatty-acid--CoA ligase (lignoceric acid), cell envelope (reversible) | AMP + diphosphate + tetracosanoyl-CoA -> ATP + CoA + lignoceric acid | cell envelope | 6.2.1.3 | FAA3 [YIL009W] | -
fatty-acid--CoA ligase (cerotic acid), cell envelope | ATP + CoA + cerotic acid -> AMP + diphosphate + hexacosanoyl-CoA | cell envelope | 6.2.1.3 | FAA3 [YIL009W] | -
fatty-acid--CoA ligase (cerotic acid), cell envelope (reversible) | AMP + diphosphate + hexacosanoyl-CoA -> ATP + CoA + cerotic acid | cell envelope | 6.2.1.3 | FAA3 [YIL009W] | -
acetyl-CoA C-acetyltransferase (No1) | 2 acetyl-CoA + 3.0864e-07 prot_Q9UQW6 -> acetoacetyl-CoA + CoA | cytoplasm | - | ERG10 [THIL_SCHPO] | -
acetyl-CoA C-acetyltransferase (reversible) (No1) | acetoacetyl-CoA + CoA + 2.7778e-07 prot_Q9UQW6 -> 2 acetyl-CoA | cytoplasm | - | ERG10 [THIL_SCHPO] | -
acetyl-CoA C-acetyltransferase (No1) | 2 acetyl-CoA [mitochondrion] + 3.0864e-07 prot_Q9UQW6 [cytoplasm] -> acetoacetyl-CoA [mitochondrion] + CoA [mitochondrion] | several | - | ERG10 [THIL_SCHPO] | -
acetyl-CoA C-acetyltransferase (reversible) (No1) | acetoacetyl-CoA [mitochondrion] + CoA [mitochondrion] + 2.7778e-07 prot_Q9UQW6 [cytoplasm] -> 2 acetyl-CoA [mitochondrion] | several | - | ERG10 [THIL_SCHPO] | -
fatty-acid--CoA ligase (dodecanoate), ER membrane (No1) | CoA [endoplasmic reticulum membrane] + ATP [endoplasmic reticulum membrane] + laurate [endoplasmic reticulum membrane] + 0.00023148 prot_O60135 [cytoplasm] -> lauroyl-CoA [endoplasmic reticulum membrane] + AMP [endoplasmic reticulum membrane] + diphosphate [endoplasmic reticulum membrane] | several | - | FAA1 [LCF1_SCHPO] | -
fatty-acid--CoA ligase (dodecanoate), ER membrane (reversible) (No1) | lauroyl-CoA [endoplasmic reticulum membrane] + AMP [endoplasmic reticulum membrane] + diphosphate [endoplasmic reticulum membrane] + 0.00023148 prot_O60135 [cytoplasm] -> CoA [endoplasmic reticulum membrane] + ATP [endoplasmic reticulum membrane] + laurate [endoplasmic reticulum membrane] | several | - | FAA1 [LCF1_SCHPO] | -
fatty-acid--CoA ligase (tetradecanoate), ER membrane (No1) | CoA [endoplasmic reticulum membrane] + ATP [endoplasmic reticulum membrane] + myristate [endoplasmic reticulum membrane] + 0.00023148 prot_O60135 [cytoplasm] -> myristoyl-CoA [endoplasmic reticulum membrane] + AMP [endoplasmic reticulum membrane] + diphosphate [endoplasmic reticulum membrane] | several | - | FAA1 [LCF1_SCHPO] | -
fatty-acid--CoA ligase (tetradecanoate), ER membrane (reversible) (No1) | myristoyl-CoA [endoplasmic reticulum membrane] + AMP [endoplasmic reticulum membrane] + diphosphate [endoplasmic reticulum membrane] + 0.00023148 prot_O60135 [cytoplasm] -> CoA [endoplasmic reticulum membrane] + ATP [endoplasmic reticulum membrane] + myristate [endoplasmic reticulum membrane] | several | - | FAA1 [LCF1_SCHPO] | -
fatty-acid--CoA ligase (hexadecanoate), ER membrane (No1) | CoA [endoplasmic reticulum membrane] + ATP [endoplasmic reticulum membrane] + palmitate [endoplasmic reticulum membrane] + 0.00023148 prot_O60135 [cytoplasm] -> palmitoyl-CoA [endoplasmic reticulum membrane] + AMP [endoplasmic reticulum membrane] + diphosphate [endoplasmic reticulum membrane] | several | - | FAA1 [LCF1_SCHPO] | -
fatty-acid--CoA ligase (hexadecanoate), ER membrane (reversible) (No1) | palmitoyl-CoA [endoplasmic reticulum membrane] + AMP [endoplasmic reticulum membrane] + diphosphate [endoplasmic reticulum membrane] + 0.00023148 prot_O60135 [cytoplasm] -> CoA [endoplasmic reticulum membrane] + ATP [endoplasmic reticulum membrane] + palmitate [endoplasmic reticulum membrane] | several | - | FAA1 [LCF1_SCHPO] | -
fatty-acid--CoA ligase (hexadecenoate), ER membrane (No1) | CoA [endoplasmic reticulum membrane] + ATP [endoplasmic reticulum membrane] + palmitoleate [endoplasmic reticulum membrane] + 0.00023148 prot_O60135 [cytoplasm] -> palmitoleoyl-CoA(4-) [endoplasmic reticulum membrane] + AMP [endoplasmic reticulum membrane] + diphosphate [endoplasmic reticulum membrane] | several | - | FAA1 [LCF1_SCHPO] | -
fatty-acid--CoA ligase (hexadecenoate), ER membrane (reversible) (No1) | palmitoleoyl-CoA(4-) [endoplasmic reticulum membrane] + AMP [endoplasmic reticulum membrane] + diphosphate [endoplasmic reticulum membrane] + 0.00023148 prot_O60135 [cytoplasm] -> CoA [endoplasmic reticulum membrane] + ATP [endoplasmic reticulum membrane] + palmitoleate [endoplasmic reticulum membrane] | several | - | FAA1 [LCF1_SCHPO] | -
fatty-acid--CoA ligase (octadecanoate), ER membrane (No1) | CoA [endoplasmic reticulum membrane] + ATP [endoplasmic reticulum membrane] + stearate [endoplasmic reticulum membrane] + 0.00023148 prot_O60135 [cytoplasm] -> stearoyl-CoA [endoplasmic reticulum membrane] + AMP [endoplasmic reticulum membrane] + diphosphate [endoplasmic reticulum membrane] | several | - | FAA1 [LCF1_SCHPO] | -
fatty-acid--CoA ligase (octadecanoate), ER membrane (reversible) (No1) | stearoyl-CoA [endoplasmic reticulum membrane] + AMP [endoplasmic reticulum membrane] + diphosphate [endoplasmic reticulum membrane] + 0.00023148 prot_O60135 [cytoplasm] -> CoA [endoplasmic reticulum membrane] + ATP [endoplasmic reticulum membrane] + stearate [endoplasmic reticulum membrane] | several | - | FAA1 [LCF1_SCHPO] | -
fatty-acid--CoA ligase (octadecenoate), ER membrane (No1) | CoA [endoplasmic reticulum membrane] + ATP [endoplasmic reticulum membrane] + oleate [endoplasmic reticulum membrane] + 0.00023148 prot_O60135 [cytoplasm] -> oleoyl-CoA [endoplasmic reticulum membrane] + AMP [endoplasmic reticulum membrane] + diphosphate [endoplasmic reticulum membrane] | several | - | FAA1 [LCF1_SCHPO] | -
fatty-acid--CoA ligase (octadecenoate), ER membrane (reversible) (No1) | oleoyl-CoA [endoplasmic reticulum membrane] + AMP [endoplasmic reticulum membrane] + diphosphate [endoplasmic reticulum membrane] + 0.00023148 prot_O60135 [cytoplasm] -> CoA [endoplasmic reticulum membrane] + ATP [endoplasmic reticulum membrane] + oleate [endoplasmic reticulum membrane] | several | - | FAA1 [LCF1_SCHPO] | -
fatty-acid--CoA ligase (dodecanoate), lipid particle (No1) | CoA [lipid particle] + ATP [lipid particle] + laurate [lipid particle] + 0.00023148 prot_O60135 [cytoplasm] -> diphosphate [lipid particle] + AMP [lipid particle] + lauroyl-CoA [lipid particle] | several | - | FAA1 [LCF1_SCHPO] | -
fatty-acid--CoA ligase (dodecanoate), lipid particle (reversible) (No1) | diphosphate [lipid particle] + AMP [lipid particle] + lauroyl-CoA [lipid particle] + 0.00023148 prot_O60135 [cytoplasm] -> CoA [lipid particle] + ATP [lipid particle] + laurate [lipid particle] | several | - | FAA1 [LCF1_SCHPO] | -
fatty-acid--CoA ligase (tetradecanoate), lipid particle (No1) | CoA [lipid particle] + ATP [lipid particle] + myristate [lipid particle] + 0.00023148 prot_O60135 [cytoplasm] -> diphosphate [lipid particle] + AMP [lipid particle] + myristoyl-CoA [lipid particle] | several | - | FAA1 [LCF1_SCHPO] | -
fatty-acid--CoA ligase (tetradecanoate), lipid particle (reversible) (No1) | diphosphate [lipid particle] + AMP [lipid particle] + myristoyl-CoA [lipid particle] + 0.00023148 prot_O60135 [cytoplasm] -> CoA [lipid particle] + ATP [lipid particle] + myristate [lipid particle] | several | - | FAA1 [LCF1_SCHPO] | -
fatty-acid--CoA ligase (hexadecanoate), lipid particle (No1) | CoA [lipid particle] + ATP [lipid particle] + palmitate [lipid particle] + 0.00023148 prot_O60135 [cytoplasm] -> diphosphate [lipid particle] + AMP [lipid particle] + palmitoyl-CoA [lipid particle] | several | - | FAA1 [LCF1_SCHPO] | -
fatty-acid--CoA ligase (hexadecanoate), lipid particle (reversible) (No1) | diphosphate [lipid particle] + AMP [lipid particle] + palmitoyl-CoA [lipid particle] + 0.00023148 prot_O60135 [cytoplasm] -> CoA [lipid particle] + ATP [lipid particle] + palmitate [lipid particle] | several | - | FAA1 [LCF1_SCHPO] | -
fatty-acid--CoA ligase (hexadecenoate), lipid particle (No1) | CoA [lipid particle] + ATP [lipid particle] + palmitoleate [lipid particle] + 0.00023148 prot_O60135 [cytoplasm] -> diphosphate [lipid particle] + AMP [lipid particle] + palmitoleoyl-CoA(4-) [lipid particle] | several | - | FAA1 [LCF1_SCHPO] | -
fatty-acid--CoA ligase (hexadecenoate), lipid particle (reversible) (No1) | diphosphate [lipid particle] + AMP [lipid particle] + palmitoleoyl-CoA(4-) [lipid particle] + 0.00023148 prot_O60135 [cytoplasm] -> CoA [lipid particle] + ATP [lipid particle] + palmitoleate [lipid particle] | several | - | FAA1 [LCF1_SCHPO] | -
fatty-acid--CoA ligase (octadecanoate), lipid particle (No1) | CoA [lipid particle] + ATP [lipid particle] + stearate [lipid particle] + 0.00023148 prot_O60135 [cytoplasm] -> diphosphate [lipid particle] + AMP [lipid particle] + stearoyl-CoA [lipid particle] | several | - | FAA1 [LCF1_SCHPO] | -
fatty-acid--CoA ligase (octadecanoate), lipid particle (reversible) (No1) | diphosphate [lipid particle] + AMP [lipid particle] + stearoyl-CoA [lipid particle] + 0.00023148 prot_O60135 [cytoplasm] -> CoA [lipid particle] + ATP [lipid particle] + stearate [lipid particle] | several | - | FAA1 [LCF1_SCHPO] | -
fatty-acid--CoA ligase (octadecenoate), lipid particle (No1) | CoA [lipid particle] + ATP [lipid particle] + oleate [lipid particle] + 0.00023148 prot_O60135 [cytoplasm] -> diphosphate [lipid particle] + AMP [lipid particle] + oleoyl-CoA [lipid particle] | several | - | FAA1 [LCF1_SCHPO] | -
fatty-acid--CoA ligase (octadecenoate), lipid particle (reversible) (No1) | diphosphate [lipid particle] + AMP [lipid particle] + oleoyl-CoA [lipid particle] + 0.00023148 prot_O60135 [cytoplasm] -> CoA [lipid particle] + ATP [lipid particle] + oleate [lipid particle] | several | - | FAA1 [LCF1_SCHPO] | -

Subsystem: Fatty acid degradation